MapMan bin: Protein biosynthesis > organelle machinery > mitochondrial ribosome > small ribosomal subunit proteome > component mtRPS15
Species: Aegilops tauschii
Database: MapMan bin assignment (PLAZA 5.0)
Identifier: 17.7.1.2.13
Parent bin: Protein biosynthesis > organelle machinery > mitochondrial ribosome > small ribosomal subunit proteome

Genes assigned to this bin (1):
- AET6Gv20909100
